Carbohydrate metabolism > starch metabolism > granule initiation
Secale cereale, MapMan bin assignment (PLAZA 5.0)

Identifier: 3.2.1
Parent bin: Carbohydrate metabolism > starch metabolism
Child terms with annotated genes: Carbohydrate metabolism > starch metabolism > granule initiation > initiation factor (PTST2) (1); Carbohydrate metabolism > starch metabolism > granule initiation > initiation factor (MRC/PII1) (1); Carbohydrate metabolism > starch metabolism > granule initiation > initiation factor (MFP1) (4)

Carbohydrate metabolism > starch metabolism > granule initiation > initiation factor (PTST2) (1):
- GWHGASIY018200

Carbohydrate metabolism > starch metabolism > granule initiation > initiation factor (MRC/PII1) (1):
GWHGASIY039018

Carbohydrate metabolism > starch metabolism > granule initiation > initiation factor (MFP1) (4):
GWHGASIY008234 GWHGASIY038664 GWHGASIY038667 GWHGASIY001538
